A KEGG organism pathway
Organism: Lactobacillus xylocopicola (Prokaryotes > Bacteria > Bacilli > Lactobacillus)
Derived from the reference map by orthology, which does not show that the pathway is active here.

[Genes]
KIM322_05000: undecaprenyl-phosphate alpha-N-acetylglucosaminyl 1-phosphate transferase [K02851; EC 2.7.8.33, 2.7.8.35]

This pathway is O-Antigen repeat unit biosynthesis - Lactobacillus xylocopicola.
KEGG pathway lxo00542
Class: Metabolism > Glycan biosynthesis and metabolism
